EMBL GEMs Bartonella washoensis Sb944nv: Membrane Lipid Metabolism
Organism: Bartonella washoensis Sb944nv
21 reactions and 14 genes.
The model file names no subsystems; reactions are grouped by the subsystem or pathway that their identifiers have in BiGG, VMH, KEGG or MetaCyc, so a group may be only a fragment of its pathway.

1. Acetyl-CoA acyltransferase (hexadecanoyl-CoA), (r)
   3-Oxooctadecanoyl-CoA + Coenzyme A <-> Acetyl-CoA + Palmitoyl-CoA (n-C16:0CoA)  (cytosol)

2. Acetyl-CoA C-acyltransferase (butanoyl-CoA) (r), EC 2.3.1.9
   Acetyl-CoA + Butanoyl-CoA <-> 3-Oxohexanoyl-CoA + Coenzyme A  (cytosol)

3. Acetyl-CoA carboxylase, EC 6.4.1.2
   Acetyl-CoA + ATP + Bicarbonate -> ADP + H+ + Malonyl-CoA + Phosphate  (cytosol)
   Genes: WP_006923619.1 and WP_006923701.1 and WP_006924407.1 and WP_006924408.1

4. Malonyl-CoA-ACP transacylase, EC 2.3.1.86
   Acyl carrier protein + Malonyl-CoA <-> Coenzyme A + Malonyl-[acyl-carrier protein]  (cytosol)
   Genes: WP_006923135.1

5. Fatty acid biosynthesis (n-C12:0)
   Acetoacetyl-ACP + 14 H+ + 4 Malonyl-[acyl-carrier protein] + 10 Nicotinamide adenine dinucleotide phosphate - reduced -> 4 Acyl carrier protein + 4 CO2 + Dodecanoyl-ACP (n-C12:0ACP) + 5 H2O + 10 Nicotinamide adenine dinucleotide phosphate  (cytosol)
   Genes: (WP_006923136.1 and WP_006923137.1 and WP_006923238.1 and WP_006923811.1) or (WP_006923136.1 and WP_006923137.1 and WP_006923811.1 and WP_006923813.1) or (WP_006923136.1 and WP_006923238.1 and WP_006923811.1 and WP_006923812.1) or (WP_006923136.1 and WP_006923811.1 and WP_006923812.1 and WP_006923813.1)

6. Acetyl-CoA ACP transacylase, EC 2.3.1.86
   Acyl carrier protein + Acetyl-CoA <-> Acetyl-ACP + Coenzyme A  (cytosol)
   Genes: WP_006923137.1 or WP_006923328.1 or WP_006923812.1 or (WP_004860281.1 and WP_006923328.1)

7. Beta-ketoacyl-ACP synthase, EC 2.3.1.86
   Acetyl-ACP + H+ + Malonyl-[acyl-carrier protein] -> Acyl carrier protein + Acetoacetyl-ACP + CO2  (cytosol)
   Genes: WP_006923137.1 or WP_006923301.1 or WP_006923328.1 or WP_006923812.1

8. Fatty acid biosynthesis (n-C14:0)
   Acetoacetyl-ACP + 17 H+ + 5 Malonyl-[acyl-carrier protein] + 12 Nicotinamide adenine dinucleotide phosphate - reduced -> 5 Acyl carrier protein + 5 CO2 + 6 H2O + Myristoyl-ACP (n-C14:0ACP) + 12 Nicotinamide adenine dinucleotide phosphate  (cytosol)
   Genes: (WP_006923136.1 and WP_006923137.1 and WP_006923238.1 and WP_006923811.1) or (WP_006923136.1 and WP_006923137.1 and WP_006923811.1 and WP_006923813.1) or (WP_006923136.1 and WP_006923238.1 and WP_006923811.1 and WP_006923812.1) or (WP_006923136.1 and WP_006923811.1 and WP_006923812.1 and WP_006923813.1)

9. Fatty acid biosynthesis (n-C14:1)
   Acetoacetyl-ACP + 16 H+ + 5 Malonyl-[acyl-carrier protein] + 11 Nicotinamide adenine dinucleotide phosphate - reduced -> 5 Acyl carrier protein + 5 CO2 + 6 H2O + 11 Nicotinamide adenine dinucleotide phosphate + Cis-tetradec-7-enoyl-[acyl-carrier protein] (n-C14:1)  (cytosol)
   Genes: WP_006923136.1 and WP_006923238.1 and WP_006923811.1 and WP_006923812.1 and WP_006923813.1

10. Fatty acid biosynthesis (n-C16:0)
   Acetoacetyl-ACP + 20 H+ + 6 Malonyl-[acyl-carrier protein] + 14 Nicotinamide adenine dinucleotide phosphate - reduced -> 6 Acyl carrier protein + 6 CO2 + 7 H2O + 14 Nicotinamide adenine dinucleotide phosphate + Palmitoyl-ACP (n-C16:0ACP)  (cytosol)
   Genes: (WP_006923136.1 and WP_006923137.1 and WP_006923238.1 and WP_006923811.1) or (WP_006923136.1 and WP_006923137.1 and WP_006923811.1 and WP_006923813.1) or (WP_006923136.1 and WP_006923238.1 and WP_006923811.1 and WP_006923812.1) or (WP_006923136.1 and WP_006923811.1 and WP_006923812.1 and WP_006923813.1)

11. Fatty acid biosynthesis (n-C16:1)
   Acetoacetyl-ACP + 19 H+ + 6 Malonyl-[acyl-carrier protein] + 13 Nicotinamide adenine dinucleotide phosphate - reduced -> 6 Acyl carrier protein + 6 CO2 + 7 H2O + Cis-hexadec-9-enoyl-[acyl-carrier protein] (n-C16:1) + 13 Nicotinamide adenine dinucleotide phosphate  (cytosol)
   Genes: WP_006923136.1 and WP_006923238.1 and WP_006923811.1 and WP_006923812.1 and WP_006923813.1

12. Fatty acid biosynthesis (n-C18:1)
   Acetoacetyl-ACP + 22 H+ + 7 Malonyl-[acyl-carrier protein] + 15 Nicotinamide adenine dinucleotide phosphate - reduced -> 7 Acyl carrier protein + 7 CO2 + 8 H2O + 15 Nicotinamide adenine dinucleotide phosphate + Cis-octadec-11-enoyl-[acyl-carrier protein] (n-C18:1)  (cytosol)
   Genes: WP_006923136.1 and WP_006923137.1 and WP_006923238.1 and WP_006923811.1 and WP_006923812.1 and WP_006923813.1

13. 3-hydroxy-myristoyl-ACP synthesis
   Dodecanoyl-ACP (n-C12:0ACP) + 2 H+ + Malonyl-[acyl-carrier protein] + Nicotinamide adenine dinucleotide phosphate - reduced -> (R)-3-Hydroxytetradecanoyl-[acyl-carrier protein] + Acyl carrier protein + CO2 + Nicotinamide adenine dinucleotide phosphate  (cytosol)
   Genes: (WP_006923136.1 and WP_006923137.1) or (WP_006923136.1 and WP_006923812.1)

14. Beta-ketoacyl-ACP synthase (2), EC 2.3.1.180
   Acetyl-CoA + H+ + Malonyl-[acyl-carrier protein] -> Acetoacetyl-ACP + CO2 + Coenzyme A  (cytosol)
   Genes: WP_006923137.1 or WP_006923328.1

15. Malonyl-ACP decarboxylase, EC 4.1.1.87
   H+ + Malonyl-[acyl-carrier protein] -> Acetyl-ACP + CO2  (cytosol)
   Genes: WP_006923137.1 or WP_006923301.1 or WP_006923328.1 or WP_006923812.1

16. Acyl-CoA dehydrogenase (butanoyl-CoA), EC 1.3.99.3
   Butanoyl-CoA + Flavin adenine dinucleotide oxidized <-> Crotonoyl-CoA + Flavin adenine dinucleotide reduced  (cytosol)

17. Acyl-CoA dehydrogenase (tetradecanoyl-CoA), EC 1.3.99.3
   Flavin adenine dinucleotide oxidized + Tetradecanoyl-CoA (n-C14:0CoA) <-> Flavin adenine dinucleotide reduced + Trans-Tetradec-2-enoyl-CoA  (cytosol)

18. 3-cis-2-trans-enoyl-CoA isomerase, EC 5.3.3.8
   Tetradecenoyl-CoA (n-C14:1CoA) <-> Trans-Tetradec-2-enoyl-CoA  (cytosol)

19. 3-cis-2-trans-enoyl-CoA isomerase, EC 5.3.3.8
   Octadecenoyl-CoA (n-C18:1CoA) <-> Trans-Octadec-2-enoyl-CoA  (cytosol)

20. 3-hydroxyacyl-CoA dehydratase (3-hydroxyoctadecanoyl-CoA), EC 4.2.1.134
   (S)-3-Hydroxyoctadecanoyl-CoA <-> H2O + Trans-Octadec-2-enoyl-CoA  (cytosol)

21. 3-hydroxyacyl-CoA dehydrogenase (3-oxooctadecanoyl-CoA), peroxisomal, EC 1.1.1.35
   3-Oxooctadecanoyl-CoA + H+ + Nicotinamide adenine dinucleotide - reduced <-> (S)-3-Hydroxyoctadecanoyl-CoA + Nicotinamide adenine dinucleotide  (cytosol)

Genes: WP_006923619.1, WP_006923701.1, WP_006924407.1, WP_006924408.1, WP_006923137.1, WP_006923328.1, WP_006923812.1, WP_004860281.1, WP_006923136.1, WP_006923238.1, WP_006923811.1, WP_006923813.1, WP_006923301.1, WP_006923135.1